Organism: Beta vulgaris subsp. vulgaris
Source: MapMan bin assignment (MapMan store resource 534)

Genes assigned to this bin (3):
- bv7_162760_yqia
- bv7_162770_pkeg
- bv_001040_ftrj

MapMan bin: Cell wall organisation > pectin > rhamnogalacturonan I > biosynthesis > beta-1,4-galactosyltransferase (GALS)
Identifier: 21.3.2.1.3
Parent bin: Cell wall organisation > pectin > rhamnogalacturonan I > biosynthesis
